One subsystem of Path2Models BMID000000141709, a genome-scale metabolic model of Brucella abortus (strain 2308): 16 reactions and 23 genes.
The model assigns no subsystems; reactions are grouped by the KEGG pathway of their KEGG reaction, so a group may be only a fragment of its pathway. Arrows are two-way because the pipeline did not curate directions.

reaction | equation | compartment | EC | gene rule | PMID
5,6-Dihydrouracil:NADP+ oxidoreductase | H(+) + uracil + NADPH ⇌ NADP(+) + 5,6-dihydrouracil | intracellular | 1.3.1.1, 1.3.1.2 | BAB1_0313 or MetaCyc_GJOQ_320_MONOMER | -
5,6-Dihydrouracil:NAD+ oxidoreductase | H(+) + NADH(2-) + uracil ⇌ 5,6-dihydrouracil + NAD(+) | intracellular | 1.3.1.1 | BAB1_0313 or MetaCyc_GJOQ_320_MONOMER | -
5,6-Dihydrouracil amidohydrolase | H2O + 5,6-dihydrouracil ⇌ H(+) + N-carbamoyl-beta-alaninate | intracellular | 3.5.2.2 | MetaCyc_GJOQ_697_MONOMER | -
N-Carbamoyl-beta-alanine amidohydrolase | 2 H(+) + H2O + N-carbamoyl-beta-alaninate ⇌ CO(2) + beta-alanine zwitterion + NH4(+) | intracellular | 3.5.1.6 | BAB1_0310 or MetaCyc_GJOQ_317_MONOMER | -
L-Alanine:3-oxopropanoate aminotransferase | 3-oxopropanoate + L-alanine zwitterion ⇌ beta-alanine zwitterion + pyruvate | intracellular | 2.6.1.18 | BAB2_0309 or MetaCyc_GJOQ_2552_MONOMER | -
(R)-Pantoate:beta-alanine ligase (AMP-forming) | H(+) + diphosphate(3-) + AMP + (R)-pantothenate ⇌ beta-alanine zwitterion + ATP + (R)-pantoate | intracellular | 6.3.2.1 | BAB1_0359 or MetaCyc_GJOQ_366_MONOMER | -
L-aspartate 1-carboxy-lyase (beta-alanine-forming) | H(+) + L-aspartate(1-) ⇌ CO(2) + beta-alanine zwitterion | intracellular | 4.1.1.11, 4.1.1.15 | BAB2_0865 or BAB2_0866 | -
3-aminopropanal:NAD+ oxidoreductase | H2O + 3-ammoniopropanal + NAD(+) ⇌ 2 H(+) + NADH(2-) + beta-alanine zwitterion | intracellular | 1.2.1.-, 1.2.1.19, 1.2.1.3, 1.2.1.5, 1.2.1.8 | BAB1_0211 or BAB2_0327 or BAB2_0566 or BAB2_0976 | -
beta-alanine:2-oxoglutarate aminotransferase | 3-oxopropanoate + L-glutamate ⇌ beta-alanine zwitterion + 2-oxoglutarate | intracellular | 2.6.1.19, 2.6.1.55 | BAB2_0309 | -
4-aminobutanal:NAD+ 1-oxidoreductase | H2O + 4-ammoniobutanal + NAD(+) ⇌ 2 H(+) + NADH(2-) + 4-aminobutanoate | intracellular | 1.2.1.-, 1.2.1.19, 1.2.1.3 | BAB1_0211 or BAB2_0327 or BAB2_0566 or BAB2_0976 | -
3-Oxopropanoate:NAD+ oxidoreductase (decarboxylating, CoA-acetylating) | CoA + 3-oxopropanoate + NAD(+) ⇌ NADH(2-) + CO(2) + acetyl-CoA(4-) | intracellular | 1.2.1.-, 1.2.1.18, 1.2.1.27 | BAB1_1840 or MetaCyc_GJOQ_1884_MONOMER | -
3-Oxopropanoate:NADP+ oxidoreductase (decarboxylating, CoA-acetylating) | CO(2) + acetyl-CoA(4-) + NADPH ⇌ CoA + 3-oxopropanoate + NADP(+) | intracellular | 1.2.1.-, 1.2.1.18 | BAB1_1840 | -
3-hydroxypropanoate:NAD+ oxidoreductase | H(+) + NADH(2-) + 3-oxopropanoate ⇌ NAD(+) + 3-hydroxypropanoate | intracellular | 1.1.1.59 | MetaCyc_GJOQ_2520_MONOMER | -
R03158 | H(+) + CoA + 3-hydroxypropanoate ⇌ 3-hydroxypropanoyl-CoA(4-) + H2O | intracellular | 3.1.2.4 | - | -
3-Hydroxypropionyl-CoA hydro-lyase | H2O + acryloyl-CoA(4-) ⇌ 3-hydroxypropanoyl-CoA(4-) | intracellular | 4.2.1.116, 4.2.1.17 | BAB1_2185 or BAB2_0444 or MetaCyc_GJOQ_2239_MONOMER | -
Propanoyl-CoA:(acceptor) 2,3-oxidoreductase | H(+) + propionyl-CoA(4-) + FAD ⇌ H(+) + FADH2 + acryloyl-CoA(4-) | intracellular | 1.3.8.7, 1.3.99.3 | BAB1_0440 or BAB2_0442 | -

Subsystem: beta-Alanine metabolism